A KEGG organism pathway
Organism: Burkholderia aenigmatica (Prokaryotes > Bacteria > Betaproteobacteria > Burkholderia)
Genes are placed on KEGG's reference pathway by orthology. The organism may not use every step.

Reactions:
L-Tyrosine => L-Tyrosyl-tRNA(Tyr). ATP + L-Tyrosine + tRNA(Tyr) <=> AMP + Diphosphate + L-Tyrosyl-tRNA(Tyr) (R02918, EC 6.1.1.1). Catalysed by tyrosyl-tRNA synthetase: tyrS (L3V59_03255).
L-Alanine => L-Alanyl-tRNA. ATP + L-Alanine + tRNA(Ala) <=> AMP + Diphosphate + L-Alanyl-tRNA (R03038, EC 6.1.1.7). Catalysed by alanyl-tRNA synthetase: alaS (L3V59_07695).
L-Arginine => L-Arginyl-tRNA(Arg). ATP + L-Arginine + tRNA(Arg) <=> AMP + Diphosphate + L-Arginyl-tRNA(Arg) (R03646, EC 6.1.1.19). Catalysed by arginyl-tRNA synthetase: argS (L3V59_16735).
L-Asparaginyl-tRNA(Asn) => L-Aspartyl-tRNA(Asn). L-Asparaginyl-tRNA(Asn) + L-Glutamate + Orthophosphate + ADP <=> L-Aspartyl-tRNA(Asn) + L-Glutamine + ATP + H2O (R04212, EC 6.3.5.6). Catalysed by aspartyl-tRNA(Asn)/glutamyl-tRNA(Gln) amidotransferase subunit A: L3V59_05070, gatA (L3V59_17700); aspartyl-tRNA(Asn)/glutamyl-tRNA(Gln) amidotransferase subunit B: gatB (L3V59_17695); aspartyl-tRNA(Asn)/glutamyl-tRNA(Gln) amidotransferase subunit C: gatC (L3V59_17705).
L-Cysteine => L-Cysteinyl-tRNA(Cys). ATP + L-Cysteine + tRNA(Cys) <=> AMP + Diphosphate + L-Cysteinyl-tRNA(Cys) (R03650, EC 6.1.1.16). Catalysed by cysteinyl-tRNA synthetase: cysS (L3V59_11900), L3V59_26100.
L-Glutamine => Glutaminyl-tRNA. ATP + L-Glutamine + tRNA(Gln) <=> AMP + Diphosphate + Glutaminyl-tRNA (R03652, EC 6.1.1.18). Catalysed by glutaminyl-tRNA synthetase: L3V59_07675.
Glutaminyl-tRNA => L-Glutamyl-tRNA(Gln). Glutaminyl-tRNA + L-Glutamate + Orthophosphate + ADP <=> L-Glutamyl-tRNA(Gln) + L-Glutamine + ATP + H2O (R03905, EC 6.3.5.7). Catalysed by aspartyl-tRNA(Asn)/glutamyl-tRNA(Gln) amidotransferase subunit A: L3V59_05070, gatA; aspartyl-tRNA(Asn)/glutamyl-tRNA(Gln) amidotransferase subunit B: gatB; aspartyl-tRNA(Asn)/glutamyl-tRNA(Gln) amidotransferase subunit C: gatC.
Glycine => Glycyl-tRNA(Gly). ATP + Glycine + tRNA(Gly) <=> AMP + Diphosphate + Glycyl-tRNA(Gly) (R03654, EC 6.1.1.14). Catalysed by glycyl-tRNA synthetase alpha chain: glyQ (L3V59_15520); glycyl-tRNA synthetase beta chain: glyS (L3V59_15525).
L-Histidine => L-Histidyl-tRNA(His). ATP + L-Histidine + tRNA(His) <=> AMP + Diphosphate + L-Histidyl-tRNA(His) (R03655, EC 6.1.1.21). Catalysed by histidyl-tRNA synthetase: hisS (L3V59_10285).
L-Isoleucine => L-Isoleucyl-tRNA(Ile). ATP + L-Isoleucine + tRNA(Ile) <=> AMP + Diphosphate + L-Isoleucyl-tRNA(Ile) (R03656, EC 6.1.1.5). Catalysed by isoleucyl-tRNA synthetase: ileS (L3V59_14515).
L-Leucine => L-Leucyl-tRNA. ATP + L-Leucine + tRNA(Leu) <=> AMP + Diphosphate + L-Leucyl-tRNA (R03657, EC 6.1.1.4). Catalysed by leucyl-tRNA synthetase: leuS (L3V59_03100).
L-Lysine => L-Lysyl-tRNA. ATP + L-Lysine + tRNA(Lys) <=> AMP + Diphosphate + L-Lysyl-tRNA (R03658, EC 6.1.1.6). Catalysed by lysyl-tRNA synthetase, class II: lysS (L3V59_12130).
L-Methionine => L-Methionyl-tRNA. ATP + L-Methionine + tRNA(Met) <=> AMP + Diphosphate + L-Methionyl-tRNA (R03659, EC 6.1.1.10). Catalysed by methionyl-tRNA synthetase: metG (L3V59_14120).
L-Methionyl-tRNA + 10-Formyltetrahydrofolate <=> Tetrahydrofolate + N-Formylmethionyl-tRNA (R03940, EC 2.1.2.9). Catalysed by methionyl-tRNA formyltransferase: fmt (L3V59_17795).
L-Phenylalanine => L-Phenylalanyl-tRNA(Phe). ATP + L-Phenylalanine + tRNA(Phe) <=> AMP + Diphosphate + L-Phenylalanyl-tRNA(Phe) (R03660, EC 6.1.1.20). Catalysed by phenylalanyl-tRNA synthetase alpha chain: pheS (L3V59_08040); phenylalanyl-tRNA synthetase beta chain: pheT (L3V59_08045).
L-Proline => L-Prolyl-tRNA(Pro). ATP + L-Proline + tRNA(Pro) <=> AMP + Diphosphate + L-Prolyl-tRNA(Pro) (R03661, EC 6.1.1.15). Catalysed by prolyl-tRNA synthetase: L3V59_02755.
L-Serine => L-Seryl-tRNA(Ser). ATP + L-Serine + tRNA(Ser) <=> AMP + Diphosphate + L-Seryl-tRNA(Ser) (R03662, EC 6.1.1.11). Catalysed by seryl-tRNA synthetase: serS (L3V59_04785).
L-Threonine => L-Threonyl-tRNA(Thr). ATP + L-Threonine + tRNA(Thr) <=> AMP + Diphosphate + L-Threonyl-tRNA(Thr) (R03663, EC 6.1.1.3). Catalysed by threonyl-tRNA synthetase: thrS (L3V59_40905), thrS (L3V59_08020).
L-Tryptophan => L-Tryptophanyl-tRNA(Trp). ATP + L-Tryptophan + tRNA(Trp) <=> AMP + Diphosphate + L-Tryptophanyl-tRNA(Trp) (R03664, EC 6.1.1.2). Catalysed by tryptophanyl-tRNA synthetase: trpS (L3V59_35480), L3V59_12025.
L-Valine => L-Valyl-tRNA(Val). ATP + L-Valine + tRNA(Val) <=> AMP + Diphosphate + L-Valyl-tRNA(Val) (R03665, EC 6.1.1.9). Catalysed by valyl-tRNA synthetase: L3V59_07855.
L-Aspartate => L-Aspartyl-tRNA(Asp). tRNA(Asp) + L-Aspartate + ATP <=> L-Aspartyl-tRNA(Asp) + Diphosphate + AMP (R05577, EC 6.1.1.12). Catalysed by aspartyl-tRNA synthetase: aspS (L3V59_15640).
L-Glutamate => L-Glutamyl-tRNA(Glu). tRNA(Glu) + L-Glutamate + ATP <=> L-Glutamyl-tRNA(Glu) + Diphosphate + AMP (R05578, EC 6.1.1.17). Catalysed by glutamyl-tRNA synthetase: gltX (L3V59_11750).
L-Serine => L-Seryl-tRNA(Sec). ATP + L-Serine + tRNA(Sec) <=> AMP + Diphosphate + L-Seryl-tRNA(Sec) (R08218, EC 6.1.1.11). Catalysed by seryl-tRNA synthetase: serS.
L-Seryl-tRNA(Sec) => L-Selenocysteinyl-tRNA(Sec). L-Seryl-tRNA(Sec) + Selenophosphoric acid <=> L-Selenocysteinyl-tRNA(Sec) + Orthophosphate (R08219, EC 2.9.1.1). Catalysed by L-seryl-tRNA(Ser) seleniumtransferase: selA (L3V59_34915).

Other genes on the map:
L3V59_01090: tRNA-Ala [K14218]
L3V59_02525: tRNA-Ala [K14218]
L3V59_13015: tRNA-Ala [K14218]
L3V59_38125: tRNA-Ala [K14218]
L3V59_27435: tRNA-Ala [K14218]
L3V59_11745: tRNA-Ala [K14218]
L3V59_01330: tRNA-Ala [K14218]
L3V59_04930: tRNA-Arg [K14219]
L3V59_07085: tRNA-Arg [K14219]
L3V59_13820: tRNA-Arg [K14219]
L3V59_04935: tRNA-Arg [K14219]
L3V59_00795: tRNA-Arg [K14219]
L3V59_05470: tRNA-Asn [K14220]
L3V59_05465: tRNA-Asn [K14220]
L3V59_11725: tRNA-Asp [K14221]
L3V59_10960: tRNA-Asp [K14221]
L3V59_11735: tRNA-Asp [K14221]
L3V59_11715: tRNA-Asp [K14221]
L3V59_06135: tRNA-Cys [K14222]
L3V59_16115: tRNA-Gln [K14223]
L3V59_11730: tRNA-Glu [K14224]
L3V59_11740: tRNA-Glu [K14224]
L3V59_11720: tRNA-Glu [K14224]
L3V59_04505: tRNA-Gly [K14225]
L3V59_01355: tRNA-Gly [K14225]
L3V59_41980: tRNA-Gly [K14225]
L3V59_05700: tRNA-Gly [K14225]
L3V59_06130: tRNA-Gly [K14225]
L3V59_05705: tRNA-Gly [K14225]
L3V59_08565: tRNA-His [K14226]
L3V59_02520: tRNA-Ile [K14227]
L3V59_27440: tRNA-Ile [K14227]
L3V59_13020: tRNA-Ile [K14227]
L3V59_38130: tRNA-Ile [K14227]
L3V59_01325: tRNA-Ile [K14227]
L3V59_08385: tRNA-Leu [K14228]
L3V59_08390: tRNA-Leu [K14228]
L3V59_08435: tRNA-Leu [K14228]
L3V59_25455: tRNA-Leu [K14228]
L3V59_11095: tRNA-Leu [K14228]
L3V59_14335: tRNA-Leu [K14228]
L3V59_13190: tRNA-Leu [K14228]
L3V59_03875: tRNA-Lys [K14229]
L3V59_17840: tRNA-Lys [K14229]
L3V59_34400: tRNA-Ile [K14230]
L3V59_41975: tRNA-Ile [K14230]
L3V59_08500: tRNA-Met [K14230]
L3V59_13840: tRNA-Met [K14230]
L3V59_12270: tRNA-Met [K14230]
L3V59_15220: tRNA-Met [K14230]
L3V59_17760: tRNA-Phe [K14231]
L3V59_02715: tRNA-Pro [K14232]
L3V59_08080: tRNA-Pro [K14232]
L3V59_07025: tRNA-Pro [K14232]
L3V59_04890: tRNA-Ser [K14233]
L3V59_11875: tRNA-Ser [K14233]
L3V59_12575: tRNA-Ser [K14233]
L3V59_04790: tRNA-Ser [K14233]
L3V59_01360: tRNA-Thr [K14234]
L3V59_01925: tRNA-Thr [K14234]
L3V59_05020: tRNA-Thr [K14234]
L3V59_01370: tRNA-Trp [K14235]
L3V59_01350: tRNA-Tyr [K14236]
L3V59_00145: tRNA-Val [K14237]
L3V59_10965: tRNA-Val [K14237]
L3V59_08015: tRNA-Val [K14237]
L3V59_12385: tRNA-Val [K14237]
L3V59_34925: tRNA-Sec [K14238]

Name of this pathway: Aminoacyl-tRNA biosynthesis - Burkholderia aenigmatica
KEGG pathway baen00970
Class: Genetic Information Processing > Translation
